GMP biosynthesis in Trichinella patagoniensis

Class: Purine metabolism. Proteins placed by automatic annotation (unreviewed entries).

Other members. Genes: Gmps (T12_11778, A0A0V1A5S9)
